Protein export - Geotrypetes seraphini (Gaboon caecilian)
KEGG pathway gsh03060
Organism: Geotrypetes seraphini (Gaboon caecilian) (Eukaryotes > Animals > Amphibians > Gymnophiona)
Genes are placed on KEGG's reference pathway by orthology. The organism may not use every step.
Class: Genetic Information Processing > Folding, sorting and degradation

The protein export is the active transport of proteins from the cytoplasm to the exterior of the cell, or to the periplasmic compartment in Gram-negative bacteria. The sec dependent pathway is the general protein export system that transports newly synthesized proteins into or across the cell membrane. The translocation channel is formed from a conserved trimeric membrane protein complex, called the Sec61/SecY complex. The twin-arginine translocation (Tat) pathway is another protein transport system that transports folded proteins in bacteria, archaea, and chloroplasts. Many Tat systems comprise three functionally different membrane proteins, TatA, TatB, and TatC, but TatA and TatE seem to have overlapping functions, with TatA having by far the more important role.

Genes:
- GET3 (117349563): ATPase GET3 [K01551; EC 7.3.2.7, 7.3.-.-]
- SRP14 (117364073): signal recognition particle subunit SRP14 [K03104]
- SRP19 (117352579): signal recognition particle subunit SRP19 [K03105]
- SRP54 (117363839): signal recognition particle subunit SRP54 [K03106; EC 3.6.5.4]
- SRP68 (117368338): signal recognition particle subunit SRP68 [K03107]
- SRP72 (117346289): signal recognition particle subunit SRP72 [K03108]
- SRP9 (117357471): signal recognition particle subunit SRP9 [K03109]
- 117357645: signal recognition particle subunit SRP9 [K03109]
- OXA1L (117349557): YidC/Oxa1 family membrane protein insertase [K03217]
- SEC61G (117353860): protein transport protein Sec61 subunit gamma [K07342]
- SEC61B (117353562): protein transport protein Sec61 subunit beta [K09481]
- HSPA5 (117367579): endoplasmic reticulum chaperone BiP isoform X1 [K09490; EC 5.6.1.10]
- IMMP1L (117352130): mitochondrial inner membrane protease subunit 1 [K09647; EC 3.4.21.-]
- IMMP2L (117366573): mitochondrial inner membrane protease subunit 2 [K09648; EC 3.4.21.-]
- SEC61A1 (117351250): protein transport protein Sec61 subunit alpha [K10956]
- SRPRB (117367083): signal recognition particle receptor subunit beta [K12272]
- SEC62 (117366685): translocation protein SEC62 isoform X1 [K12275]
- SPCS1 (117351207): signal peptidase complex subunit 1 [K12946; EC 3.4.-.-]
- SPCS2 (117362261): signal peptidase complex subunit 2 [K12947; EC 3.4.-.-]
- SPCS3 (117359670): signal peptidase complex subunit 3 [K12948; EC 3.4.-.-]
- SEC11A (117347969): signal peptidase complex catalytic subunit SEC11A isoform X1 [K13280; EC 3.4.21.89]
- SEC11C (117355258): signal peptidase complex catalytic subunit SEC11C isoform X1 [K13280; EC 3.4.21.89]
- SRPRA (117347758): signal recognition particle receptor subunit alpha [K13431]
- SGTA (117365615): small glutamine-rich tetratricopeptide repeat-containing protein alpha [K16365]
- GET1 (117359301): guided entry of tail-anchored proteins factor 1 isoform X1 [K22384]
- GET4 (117345763): LOW QUALITY PROTEIN: Golgi to ER traffic protein 4 homolog [K23387]
- UBL4A (117348217): ubiquitin-like protein 4A isoform X1 [K23388]
- BAG6 (117346516): large proline-rich protein BAG6 [K23390]
- TMEM208 (117359511): transmembrane protein 208 isoform X1 [K27164]
